# Lipid metabolism > glycerolipid biosynthesis > phosphatidylethanolamine > mitochondrial phosphatidylserine decarboxylation pathway > phosphatidylserine-transfer-dependent route > UPS2-Mdm35 phospholipid transfer complex

Organism: Miscanthus sinensis
Source: MapMan bin assignment (PLAZA 5.0)

Lipid metabolism > glycerolipid biosynthesis > phosphatidylethanolamine > mitochondrial phosphatidylserine decarboxylation pathway > phosphatidylserine-transfer-dependent route > UPS2-Mdm35 phospholipid transfer complex > component UPS2 (3):
Misin08G264300, Misin07G469200, Misin03G188300

Lipid metabolism > glycerolipid biosynthesis > phosphatidylethanolamine > mitochondrial phosphatidylserine decarboxylation pathway > phosphatidylserine-transfer-dependent route > UPS2-Mdm35 phospholipid transfer complex > component Mdm35 (1):
- Misin03G148600

Identifier: 5.2.4.3.1.1
Parent bin: Lipid metabolism > glycerolipid biosynthesis > phosphatidylethanolamine > mitochondrial phosphatidylserine decarboxylation pathway > phosphatidylserine-transfer-dependent route
Child terms with annotated genes: Lipid metabolism > glycerolipid biosynthesis > phosphatidylethanolamine > mitochondrial phosphatidylserine decarboxylation pathway > phosphatidylserine-transfer-dependent route > UPS2-Mdm35 phospholipid transfer complex > component UPS2 (3); Lipid metabolism > glycerolipid biosynthesis > phosphatidylethanolamine > mitochondrial phosphatidylserine decarboxylation pathway > phosphatidylserine-transfer-dependent route > UPS2-Mdm35 phospholipid transfer complex > component Mdm35 (1)
